MapMan bin: RNA processing > RNA modification > pseudouridylation
Species: Solanum lycopersicum
Database: MapMan bin assignment (PLAZA 5.0)
Identifier: 16.5.3
Parent bin: RNA processing > RNA modification
Child terms with annotated genes: RNA processing > RNA modification > pseudouridylation > tRNA pseudouridine synthase (TruA) (6); RNA processing > RNA modification > pseudouridylation > tRNA pseudouridine synthase (TruB) (1); RNA processing > RNA modification > pseudouridylation > tRNA pseudouridine synthase (TruD) (1); RNA processing > RNA modification > pseudouridylation > dual-specificity tRNA/rRNA pseudouridine synthase (RluA) (6); RNA processing > RNA modification > pseudouridylation > tRNA pseudouridine synthase (Pus10) (1)

RNA processing > RNA modification > pseudouridylation > tRNA pseudouridine synthase (TruA) (6):
- LOC101259148 (uncharacterized LOC101259148)
- Solyc07g017260.2
- Solyc09g056260.4
- LOC101244488 (uncharacterized LOC101244488)
- LOC101268033 (uncharacterized LOC101268033)
- Solyc04g082070.4

RNA processing > RNA modification > pseudouridylation > tRNA pseudouridine synthase (TruB) (1):
- LOC101259995 (uncharacterized LOC101259995)

RNA processing > RNA modification > pseudouridylation > tRNA pseudouridine synthase (TruD) (1):
Solyc01g097600.2

RNA processing > RNA modification > pseudouridylation > dual-specificity tRNA/rRNA pseudouridine synthase (RluA) (6):
- LOC101254284 (RNA pseudouridine synthase 7)
- LOC101246017 (RNA pseudouridine synthase 5)
- LOC101264032 (RNA pseudouridine synthase 3, mitochondrial)
- LOC101246422 (RNA pseudouridine synthase 2, chloroplastic)
- LOC101250345 (RNA pseudouridine synthase 4, mitochondrial)
- LOC101246868 (RNA pseudouridine synthase 1)

RNA processing > RNA modification > pseudouridylation > tRNA pseudouridine synthase (Pus10) (1):
LOC101251773
